Lipoic acid metabolism - Paracoccus jeotgali
KEGG pathway paru00785
Organism: Paracoccus jeotgali (Prokaryotes > Bacteria > Alphaproteobacteria > Paracoccus)
Projected from a reference pathway through KEGG orthologs, so not all of it need apply to this organism.
Class: Metabolism > Metabolism of cofactors and vitamins

Pyruvate oxidation, pyruvate => acetyl-CoA (module M00307, complete in this genome)
(1) Pyruvate + Thiamin diphosphate => 2-(alpha-Hydroxyethyl)thiamine diphosphate. Pyruvate + Thiamin diphosphate <=> 2-(alpha-Hydroxyethyl)thiamine diphosphate + CO2 (R00014, EC 1.2.4.1). Catalysed by pyruvate dehydrogenase E1 component subunit alpha: pdhA (CYR75_07675); pyruvate dehydrogenase E1 component subunit beta: CYR75_07680.
(2) 2-(alpha-Hydroxyethyl)thiamine diphosphate + Enzyme N6-(lipoyl)lysine <=> [Dihydrolipoyllysine-residue acetyltransferase] S-acetyldihydrolipoyllysine + Thiamin diphosphate (R03270, EC 1.2.4.1). Catalysed by pyruvate dehydrogenase E1 component subunit alpha: pdhA; pyruvate dehydrogenase E1 component subunit beta: CYR75_07680.
(3) [Dihydrolipoyllysine-residue acetyltransferase] S-acetyldihydrolipoyllysine => Acetyl-CoA + Enzyme N6-(dihydrolipoyl)lysine. Acetyl-CoA + Enzyme N6-(dihydrolipoyl)lysine <=> CoA + [Dihydrolipoyllysine-residue acetyltransferase] S-acetyldihydrolipoyllysine (R02569, EC 2.3.1.12). Catalysed by pyruvate dehydrogenase E2 component (dihydrolipoyllysine-residue acetyltransferase): CYR75_07685.
- Alternative to steps 1-3: Pyruvate => Acetyl-CoA. Pyruvate + CoA + NAD+ <=> Acetyl-CoA + CO2 + NADH + H+ (R00209, EC 1.2.1.104). Catalysed by pyruvate dehydrogenase E1 component subunit alpha: pdhA; pyruvate dehydrogenase E1 component subunit beta: CYR75_07680; dihydrolipoyl dehydrogenase: lpdA (CYR75_02920), lpdA (CYR75_08520), CYR75_13580; pyruvate dehydrogenase E2 component (dihydrolipoyllysine-residue acetyltransferase): CYR75_07685.
(4) Enzyme N6-(dihydrolipoyl)lysine <=> Enzyme N6-(lipoyl)lysine. Enzyme N6-(dihydrolipoyl)lysine + NAD+ <=> Enzyme N6-(lipoyl)lysine + NADH + H+ (R07618, EC 1.8.1.4). Catalysed by dihydrolipoyl dehydrogenase: lpdA, CYR75_13580.

Lipoic acid biosynthesis, plants and bacteria, octanoyl-ACP => dihydrolipoyl-E2/H (module M00881, complete in this genome)
(1) Octanoyl-[acp] => [Lipoyl-carrier protein E2]-N6-octanoyl-L-lysine. Octanoyl-[acp] + Lipoyl-carrier protein E2 <=> [Lipoyl-carrier protein E2]-N6-octanoyl-L-lysine + Acyl-carrier protein (R12427, EC 2.3.1.181). Catalysed by lipoyl(octanoyl) transferase: CYR75_09410.
(2) [Lipoyl-carrier protein E2]-N6-octanoyl-L-lysine => Enzyme N6-(dihydrolipoyl)lysine. [Lipoyl-carrier protein E2]-N6-octanoyl-L-lysine + [Fe-S] cluster scaffold protein carrying a [4Fe-4S]2+ cluster + 2 S-Adenosyl-L-methionine + 2 Reduced [2Fe-2S] ferredoxin + 8 H+ <=> Enzyme N6-(dihydrolipoyl)lysine + [Fe-S] cluster scaffold protein + 2 Hydrogen sulfide + 4 Fe2+ + 2 L-Methionine + 2 5'-Deoxyadenosine + 2 Oxidized [2Fe-2S] ferredoxin (R12423, EC 2.8.1.8). Catalysed by lipoyl synthase: lipA (CYR75_06205).
(3) From the substrate of step 1: Octanoyl-[acp] => [Glycine cleavage system H]-N6-octanoyl-L-lysine. Octanoyl-[acp] + Glycine cleavage system H <=> [Glycine cleavage system H]-N6-octanoyl-L-lysine + Acyl-carrier protein (R12428, EC 2.3.1.181). Catalysed by lipoyl(octanoyl) transferase: CYR75_09410.
(4) [Glycine cleavage system H]-N6-octanoyl-L-lysine => Dihydrolipoylprotein. [Glycine cleavage system H]-N6-octanoyl-L-lysine + [Fe-S] cluster scaffold protein carrying a [4Fe-4S]2+ cluster + 2 S-Adenosyl-L-methionine + 2 Reduced [2Fe-2S] ferredoxin + 8 H+ <=> Dihydrolipoylprotein + [Fe-S] cluster scaffold protein + 2 Hydrogen sulfide + 4 Fe2+ + 2 L-Methionine + 2 5'-Deoxyadenosine + 2 Oxidized [2Fe-2S] ferredoxin (R12424, EC 2.8.1.8). Catalysed by lipoyl synthase: lipA.

Glycine cleavage system (module M00621, complete in this genome)
(1) Glycine + Lipoylprotein <=> [Protein]-S8-aminomethyldihydrolipoyllysine + CO2 (R03425, EC 1.4.4.2). Catalysed by glycine cleavage system P protein (glycine dehydrogenase): gcvP (CYR75_11410).
(2) [Protein]-S8-aminomethyldihydrolipoyllysine + Tetrahydrofolate <=> Dihydrolipoylprotein + 5,10-Methylenetetrahydrofolate + Ammonia (R04125, EC 2.1.2.10). Catalysed by glycine cleavage system T protein (aminomethyltransferase): gcvT (CYR75_11420).
(3) Dihydrolipoylprotein <=> Lipoylprotein. Dihydrolipoylprotein + NAD+ <=> Lipoylprotein + NADH + H+ (R03815, EC 1.8.1.4). Catalysed by dihydrolipoyl dehydrogenase: lpdA, CYR75_13580.
(4) From the substrate of step 2: Glycine + Tetrahydrofolate => Ammonia + 5,10-Methylenetetrahydrofolate. Glycine + Tetrahydrofolate + NAD+ <=> 5,10-Methylenetetrahydrofolate + Ammonia + CO2 + NADH + H+ (R01221, EC 1.4.1.27). Catalysed by glycine cleavage system P protein (glycine dehydrogenase): gcvP; dihydrolipoyl dehydrogenase: lpdA, CYR75_13580; glycine cleavage system T protein (aminomethyltransferase): gcvT; glycine cleavage system H protein: gcvH (CYR75_11415).

Further reactions
- 2-Oxoglutarate + Thiamin diphosphate => 3-Carboxy-1-hydroxypropyl-ThPP. 2-Oxoglutarate + Thiamin diphosphate <=> 3-Carboxy-1-hydroxypropyl-ThPP + CO2 (R00621, EC 1.2.4.2). Catalysed by 2-oxoglutarate dehydrogenase E1 component: sucA (CYR75_02940).
- 3-Carboxy-1-hydroxypropyl-ThPP + Enzyme N6-(lipoyl)lysine <=> [Dihydrolipoyllysine-residue succinyltransferase] S-succinyldihydrolipoyllysine + Thiamin diphosphate (R03316, EC 1.2.4.2). Catalysed by 2-oxoglutarate dehydrogenase E1 component: sucA.
- [Dihydrolipoyllysine-residue succinyltransferase] S-glutaryldihydrolipoyllysine => Enzyme N6-(dihydrolipoyl)lysine + Glutaryl-CoA. Glutaryl-CoA + Enzyme N6-(dihydrolipoyl)lysine <=> CoA + [Dihydrolipoyllysine-residue succinyltransferase] S-glutaryldihydrolipoyllysine (R02571, EC 2.3.1.61). Catalysed by 2-oxoglutarate dehydrogenase E2 component (dihydrolipoamide succinyltransferase): CYR75_02935.
- [Dihydrolipoyllysine-residue succinyltransferase] S-succinyldihydrolipoyllysine => Succinyl-CoA + Enzyme N6-(dihydrolipoyl)lysine. Succinyl-CoA + Enzyme N6-(dihydrolipoyl)lysine <=> CoA + [Dihydrolipoyllysine-residue succinyltransferase] S-succinyldihydrolipoyllysine (R02570, EC 2.3.1.61). Catalysed by 2-oxoglutarate dehydrogenase E2 component (dihydrolipoamide succinyltransferase): CYR75_02935.

Modules complete in this genome
- Glycine cleavage system (M00621)
- Pyruvate oxidation, pyruvate => acetyl-CoA (M00307)
- Lipoic acid biosynthesis, plants and bacteria, octanoyl-ACP => dihydrolipoyl-E2/H (M00881)
